Selenocompound metabolism - Novosphingobium olei
KEGG pathway nol00450
Organism: Novosphingobium olei (Prokaryotes > Bacteria > Alphaproteobacteria > Novosphingobium)
The steps and any description are KEGG's general ones. This genome's genes are matched to them by orthology.
Only part of this genome's gene assignments is listed here.
Class: Metabolism > Metabolism of other amino acids

Reactions
- Selenate => Adenylyl selenate. ATP + Selenate <=> Diphosphate + Adenylyl selenate (R04929, EC 2.7.7.4). Catalysed by bifunctional enzyme CysN/CysC: cysN (NSDW_09610); sulfate adenylyltransferase subunit 2: cysD (NSDW_09620).
- L-Selenocystathionine => Selenohomocysteine. L-Selenocystathionine + H2O <=> Selenohomocysteine + Ammonia + Pyruvate (R04941, EC 4.4.1.13). Catalysed by cysteine-S-conjugate beta-lyase: metC (NSDW_27020).
- Selenohomocysteine => L-Selenomethionine. Selenohomocysteine + 5-Methyltetrahydropteroyltri-L-glutamate <=> L-Selenomethionine + Tetrahydropteroyltri-L-glutamate (R09365, EC 2.1.1.13). Catalysed by 5-methyltetrahydrofolate--homocysteine methyltransferase: metH (NSDW_33460).
- L-Selenomethionine => Selenomethionyl-tRNA(Met). ATP + L-Selenomethionine + tRNA(Met) <=> AMP + Diphosphate + Selenomethionyl-tRNA(Met) (R04773, EC 6.1.1.10). Catalysed by methionyl-tRNA synthetase: metG (NSDW_16170).
- Selenite => Hydrogen selenide. Hydrogen selenide + 3 NADP+ + 3 H2O <=> Selenite + 3 NADPH + 5 H+ (R03596, EC 1.8.1.9). Catalysed by thioredoxin reductase (NADPH): trxB (NSDW_20550).
- Methylselenic acid => Methaneselenol. 2 NADPH + 2 H+ + Methylselenic acid <=> 2 NADP+ + 2 H2O + Methaneselenol (R09372, EC 1.8.1.9). Catalysed by thioredoxin reductase (NADPH): trxB.
